Various types of N-glycan biosynthesis - Malassezia japonica
KEGG pathway mjp00513
Organism: Malassezia japonica (Eukaryotes > Fungi > Basidiomycetes > Malasseziomycetes)
Derived from the reference map by orthology, which does not show that the pathway is active here.
Only part of this genome's gene assignments is listed here.
Class: Metabolism > Glycan biosynthesis and metabolism

Reactions
* (Glc)3 (GlcNAc)2 (Man)9 (PP-Dol)1 + Protein asparagine => Dolichyl diphosphate + (Glc)3 (GlcNAc)2 (Man)9 (Asn)1. Protein asparagine + G00008 <=> Dolichyl diphosphate + G00009 (R05976, EC 2.4.99.18). Catalysed by dolichyl-diphosphooligosaccharide---protein glycosyltransferase: STT3 (85224141).
* GDP-D-mannose + G00003 <=> GDP + G00004 (R05973, EC 2.4.1.132). Catalysed by alpha-1,3/alpha-1,6-mannosyltransferase: MJAP1_002195 (85225846).
* GDP-D-mannose + G00004 <=> GDP + G00005 (R06238, EC 2.4.1.257). Catalysed by alpha-1,3/alpha-1,6-mannosyltransferase: MJAP1_002195.
